# Phenylalanine, tyrosine and tryptophan biosynthesis - Gardnerella piotii
KEGG pathway gpt00400
Organism: Gardnerella piotii (Prokaryotes > Bacteria > Actinomycetota > Gardnerella)
Projected from a reference pathway through KEGG orthologs, so not all of it need apply to this organism.
Only part of this genome's gene assignments is listed here.
Class: Metabolism > Amino acid metabolism

[Shikimate pathway, phosphoenolpyruvate + erythrose-4P => chorismate (module M00022, partly present)]
1) Phosphoenolpyruvate + D-Erythrose 4-phosphate => 2-Dehydro-3-deoxy-D-arabino-heptonate 7-phosphate. Phosphoenolpyruvate + D-Erythrose 4-phosphate + H2O <=> 2-Dehydro-3-deoxy-D-arabino-heptonate 7-phosphate + Orthophosphate (R01826, EC 2.5.1.54). Catalysed by 3-deoxy-7-phosphoheptulonate synthase: K9E43_04040.
2) 2-Dehydro-3-deoxy-D-arabino-heptonate 7-phosphate => 3-Dehydroquinate. Reaction R03083.
3) 3-Dehydroquinate <=> 3-Dehydroshikimate. 3-Dehydroquinate <=> 3-Dehydroshikimate + H2O (R03084, EC 4.2.1.10). Catalysed by 3-dehydroquinate dehydratase II: aroQ (K9E43_05135).
4) 3-Dehydroshikimate <=> Shikimate. Reaction R02413.
5) Shikimate => Shikimate 3-phosphate. Reaction R02412.
6) Shikimate 3-phosphate <=> 5-O-(1-Carboxyvinyl)-3-phosphoshikimate. Phosphoenolpyruvate + Shikimate 3-phosphate <=> Orthophosphate + 5-O-(1-Carboxyvinyl)-3-phosphoshikimate (R03460, EC 2.5.1.19). Catalysed by 3-phosphoshikimate 1-carboxyvinyltransferase: aroA (K9E43_01405).
7) 5-O-(1-Carboxyvinyl)-3-phosphoshikimate => Chorismate. 5-O-(1-Carboxyvinyl)-3-phosphoshikimate <=> Chorismate + Orthophosphate (R01714, EC 4.2.3.5). Catalysed by chorismate synthase: aroC (K9E43_05125).

[Further reactions]
- Phenylpyruvate <=> L-Phenylalanine. L-Phenylalanine + 2-Oxoglutarate <=> Phenylpyruvate + L-Glutamate (R00694, EC 2.6.1.1, 2.6.1.9). Catalysed by aspartate aminotransferase: K9E43_02380; histidinol-phosphate aminotransferase: hisC (K9E43_04160).
- 3-(4-Hydroxyphenyl)pyruvate <=> L-Tyrosine. L-Tyrosine + 2-Oxoglutarate <=> 3-(4-Hydroxyphenyl)pyruvate + L-Glutamate (R00734, EC 2.6.1.1, 2.6.1.9). Catalysed by aspartate aminotransferase: K9E43_02380; histidinol-phosphate aminotransferase: hisC.
